A KEGG organism pathway
Organism: Methylobacterium phyllosphaerae (Prokaryotes > Bacteria > Alphaproteobacteria > Methylobacterium)
Derived from the reference map by orthology, which does not show that the pathway is active here.

Interactions and regulation (reference wiring, genes placed by orthology)
Key: -> activation, -| inhibition, => induced expression, =| repressed expression, --- binding, -+- dissociation, ..> indirect effect, -/- lost interaction, ... state change.
MCBMB27_01169 [acrA] group (MCBMB27_01169 [acrA], MCBMB27_01709 [acrA], MCBMB27_02135 [acrA], MCBMB27_02782 [acrA], MCBMB27_03980 [acrA], MCBMB27_04545 [acrA], MCBMB27_05210 [acrA]) --- MCBMB27_01710 [acrB] group (MCBMB27_01710 [acrB], MCBMB27_02783 [acrB], MCBMB27_03612 [acrB], MCBMB27_03981 [acrB], MCBMB27_04042 [acrB], MCBMB27_04544 [acrB], MCBMB27_05211 [acrB])
the complex of MCBMB27_01169 [acrA] group + MCBMB27_01710 [acrB] group --- MCBMB27_04733 [tolC]/MCBMB27_05384 [tolC]
MCBMB27_02924 [lpxA] -> KDO2-lipid A

Genes
MCBMB27_03881: putative N-acetylmuramoyl-L-alanine amidase [K01448; EC 3.5.1.28]
MCBMB27_00617: putative L,D-transpeptidase in ATP synthase subunit region ORF 5 [K19236]
MCBMB27_02358: hypothetical protein [K19236]
MCBMB27_02822: hypothetical protein [K19236]
MCBMB27_03978: putative L,D-transpeptidase YnhG [K19236]
MCBMB27_04459: putative L,D-transpeptidase YkuD [K19236]
MCBMB27_04707: putative L,D-transpeptidase YkuD [K19236]
MCBMB27_04899: putative L,D-transpeptidase YnhG [K19236]
MCBMB27_04034: protease Do-like 8, chloroplastic [K04771; EC 3.4.21.107]
MCBMB27_04729: putative periplasmic serine endoprotease DegP-like [K04771; EC 3.4.21.107]
MCBMB27_05418: putative periplasmic serine endoprotease DegP-like [K04771; EC 3.4.21.107]
MCBMB27_01169: multidrug resistance protein MdtN [K03585]
MCBMB27_01709: multidrug efflux pump subunit AcrA [K03585]
MCBMB27_02135: virulence, Disease and Defense [K03585]
MCBMB27_02782: efflux pump periplasmic linker BepF [K03585]
MCBMB27_03980: efflux pump periplasmic linker BepF [K03585]
MCBMB27_04545: virulence, Disease and Defense [K03585]
MCBMB27_05210: efflux pump periplasmic linker BepD [K03585]
MCBMB27_01710: efflux pump membrane transporter BepE [K18138]
MCBMB27_02783: efflux pump membrane transporter BepG [K18138]
MCBMB27_03612: multidrug resistance protein MexB [K18138]
MCBMB27_03981: efflux pump membrane transporter BepE [K18138]
MCBMB27_04042: multidrug resistance protein MdtC [K18138]
MCBMB27_04544: efflux pump membrane transporter BepE [K18138]
MCBMB27_05211: multidrug resistance protein MdtC [K18138]
MCBMB27_04733: outer membrane efflux protein BepC [K12340]
MCBMB27_05384: outer membrane efflux protein BepC [K12340]
MCBMB27_02924: acyl-[acyl-carrier-protein]--UDP-N-acetylglucosamine O-acyltransferase [K00677; EC 2.3.1.129]

Name of this pathway: Cationic antimicrobial peptide (CAMP) resistance - Methylobacterium phyllosphaerae
KEGG pathway mphy01503
Class: Human Diseases > Drug resistance: antimicrobial

Cationic antimicrobial peptides (CAMPs) play an important role in host defense against microbial infection and are key components of the innate immune response. These are found among all classes of life ranging from prokaryotes to humans. In addition to the natural peptides, thousands of synthetic variants have been produced. CAMPs weaken the integrity of the bacterial inner and outer membranes and subsequently kill bacterial cells. On the other hand, bacteria have developed a number of mechanisms against CAMPs. These resistance mechanisms include decreased affinity to CAMPs by substitution of anionic cell surface constituents with cationic molecules; biosynthesis and crosslinking of cell envelope components; external trapping mechanisms that bind or neutralize the CAMPs by direct secretion of proteins, or the release of CAMPs binding molecules from the host cell surface; membrane efflux pumps; and production of peptidases.
